Gut microbiome atlas model msp_0723: Riboflavin metabolism
Organism: unclassified Clostridiales 5 (metagenomic species pangenome msp_0723)
4 reactions.
The model file names no subsystems; reactions are grouped by the subsystem or pathway that their identifiers have in BiGG, VMH, KEGG or MetaCyc, so a group may be only a fragment of its pathway.

reaction | equation | compartment | EC | gene rule | PMID
rxn00392: ATP:riboflavin 5'-phosphotransferase | ATP + Riboflavin => ADP + FMN | cytosol | 2.7.1.26 | - | -
rxn00122: ATP:FMN adenylyltransferase | ATP + FMN => PPi + FAD | cytosol | 2.7.7.2 | - | -
rxn02474: 5-amino-6-(5-phosphoribitylamino)uracil:NADP+ 1'-oxidoreductase | NADPH + H+ + 5-Amino-6--5-phosphoribosylaminouracil => NADP + 5-Amino-6--5-phosphoribitylaminouracil | cytosol | 1.1.1.193 | - | -
rxn05039: pyrimidine phosphatase | H2O + 5-Amino-6--5-phosphoribitylaminouracil => Phosphate + H+ + 4--1-D-Ribitylamino-5-aminouracil | cytosol | 3.1.3.- | - | -